Target: Ptchd1
Organism: Rattus norvegicus (translated from human by orthology)
Evidence: text mining, prediction, high-throughput screens or automatic expansion of pathway diagrams; not curated as such by hand
Identifier: A0A8I5ZYJ0

Text-mined or predicted regulation:
1. Transcription factors without a cited paper, each regulates transcription of Ptchd1: A0A8I5ZMQ8, Egr1, Foxa1, Foxp1, Tal1, Tfap2c [PAZAR, DoRothEA confidence D]; Mbd2 [ReMap, DoRothEA confidence D]